# Cysteine and methionine metabolism - Formica exsecta (narrow-headed ant)
KEGG pathway fex00270
Organism: Formica exsecta (narrow-headed ant) (Eukaryotes > Animals > Insects > Hymenoptera)
Genes are placed on KEGG's reference pathway by orthology. The organism may not use every step.
Class: Metabolism > Amino acid metabolism

Methionine degradation (module M00035, complete in this genome):
1. L-Methionine => S-Adenosyl-L-methionine. Orthophosphate + Diphosphate + S-Adenosyl-L-methionine <=> ATP + L-Methionine + H2O (R00177, EC 2.5.1.6). Catalysed by S-adenosylmethionine synthetase: Sam-S (115244031).
2. S-Adenosyl-L-methionine => S-Adenosyl-L-homocysteine. S-Adenosyl-L-methionine + DNA cytosine <=> S-Adenosyl-L-homocysteine + 5-Methylcytosine in DNA (R04858, EC 2.1.1.37). Catalysed by DNA (cytosine-5)-methyltransferase 1: Dnmt1a (115234364).
3. S-Adenosyl-L-homocysteine => L-Homocysteine. S-Adenosyl-L-homocysteine + H2O <=> Adenosine + L-Homocysteine (R00192, EC 3.13.2.1). Catalysed by adenosylhomocysteinase: 115242681, Ahcy (115244999).
4. L-Serine + L-Homocysteine => L-Cystathionine. L-Serine + L-Homocysteine <=> L-Cystathionine + H2O (R01290, EC 4.2.1.22). Catalysed by cystathionine beta-synthase: Cbs (115242967).

Methionine salvage pathway (module M00034, partly present):
1. L-Methionine => S-Adenosyl-L-methionine. Reaction R00177 (Sam-S), as in step 1 of module M00035.
2. S-Adenosyl-L-methionine => S-Adenosylmethioninamine. S-Adenosyl-L-methionine + H+ <=> S-Adenosylmethioninamine + CO2 (R00178, EC 4.1.1.50). Catalysed by S-adenosylmethionine decarboxylase: SamDC (115241430).
3. S-Adenosylmethioninamine => 5'-Methylthioadenosine. S-Adenosylmethioninamine + Putrescine <=> 5'-Methylthioadenosine + Spermidine (R01920, EC 2.5.1.16). Catalysed by spermidine synthase: SpdS (115233859).
4. 5'-Methylthioadenosine => 5-Methylthio-D-ribose. Reaction R01401. No gene is listed for this step.
5. 5-Methylthio-D-ribose => S-Methyl-5-thio-D-ribose 1-phosphate. Reaction R04143. No gene is listed for this step.
Alternative to steps 4-5: 5'-Methylthioadenosine => S-Methyl-5-thio-D-ribose 1-phosphate. 5'-Methylthioadenosine + Orthophosphate <=> Adenine + S-Methyl-5-thio-D-ribose 1-phosphate (R01402, EC 2.4.2.28). Catalysed by 5'-methylthioadenosine phosphorylase: 115244251.
6. S-Methyl-5-thio-D-ribose 1-phosphate <=> S-Methyl-5-thio-D-ribulose 1-phosphate (R04420, EC 5.3.1.23). Catalysed by methylthioribose-1-phosphate isomerase: 115235339.
7. S-Methyl-5-thio-D-ribulose 1-phosphate => 2,3-Diketo-5-methylthiopentyl-1-phosphate. S-Methyl-5-thio-D-ribulose 1-phosphate <=> 2,3-Diketo-5-methylthiopentyl-1-phosphate + H2O (R07392, EC 4.2.1.109). Catalysed by methylthioribulose-1-phosphate dehydratase: 115245826, 115245841.
8. 2,3-Diketo-5-methylthiopentyl-1-phosphate => 2-Hydroxy-3-keto-5-methylthiopentenyl-1-phosphate. Reaction R07393. No gene is listed for this step.
9. 2-Hydroxy-3-keto-5-methylthiopentenyl-1-phosphate => 1,2-Dihydroxy-5-(methylthio)pent-1-en-3-one. Reaction R07394. No gene is listed for this step.
10. 1,2-Dihydroxy-5-(methylthio)pent-1-en-3-one => 4-Methylthio-2-oxobutanoic acid. 1,2-Dihydroxy-5-(methylthio)pent-1-en-3-one + Oxygen <=> 4-Methylthio-2-oxobutanoic acid + Formate (R07364, EC 1.13.11.54). Catalysed by 1,2-dihydroxy-3-keto-5-methylthiopentene dioxygenase: Adi1 (115243178).
11. 4-Methylthio-2-oxobutanoic acid => L-Methionine. 4-Methylthio-2-oxobutanoic acid + L-Glutamate <=> L-Methionine + 2-Oxoglutarate (R07396, EC 2.6.1.5). Catalysed by tyrosine aminotransferase: Tat (115241824).

Further reactions:
L-Cystathionine => L-Homocysteine. L-Cystathionine + H2O <=> L-Homocysteine + Ammonia + Pyruvate (R01286, EC 4.4.1.13). Catalysed by kynurenine---oxoglutarate transaminase / cysteine-S-conjugate beta-lyase / glutamine---phenylpyruvate transaminase: Kyat (115233560).
L-Cystathionine <=> L-Cysteine. L-Cystathionine + H2O <=> L-Cysteine + Ammonia + 2-Oxobutanoate (R01001, EC 4.4.1.1). Catalysed by cystathionine gamma-lyase: Cth (115244337).
S-Adenosyl-L-methionine => S-Adenosyl-L-homocysteine. S-Adenosyl-L-methionine + Glycine <=> S-Adenosyl-L-homocysteine + Sarcosine (R00367, EC 2.1.1.20). Catalysed by glycine N-methyltransferase: Gnmt (115235867).
S-Adenosylmethioninamine => 5'-Methylthioadenosine. S-Adenosylmethioninamine + Spermidine <=> 5'-Methylthioadenosine + Spermine (R02869, EC 2.5.1.22). Catalysed by spermine synthase: Sms (115236388).
1,2-Dihydroxy-5-(methylthio)pent-1-en-3-one => 3-(Methylthio)propanoate. 1,2-Dihydroxy-5-(methylthio)pent-1-en-3-one + Oxygen <=> 3-(Methylthio)propanoate + Formate + CO (R07363, EC 1.13.11.53). Catalysed by 1,2-dihydroxy-3-keto-5-methylthiopentene dioxygenase: Adi1.
L-Homocysteine => L-Methionine. S-Methyl-L-methionine + L-Homocysteine <=> 2 L-Methionine (R11063, EC 2.1.1.10). Catalysed by homocysteine S-methyltransferase: 115237764, 115238147.
2-Oxobutanoate <=> (S)-2-Aminobutanoate. (S)-2-Aminobutanoate + 2-Oxoglutarate <=> 2-Oxobutanoate + L-Glutamate (R10991, EC 2.6.1.42). Catalysed by branched-chain amino acid aminotransferase: Bcat (115238372).
(S)-2-Aminobutanoate => gamma-L-Glutamyl-L-2-aminobutyrate. ATP + L-Glutamate + (S)-2-Aminobutanoate <=> ADP + Orthophosphate + gamma-L-Glutamyl-L-2-aminobutyrate (R10993, EC 6.3.2.2). Catalysed by glutamate---cysteine ligase catalytic subunit: Gclc (115240100); glutamate---cysteine ligase regulatory subunit: Gclm (115238367).
gamma-L-Glutamyl-L-2-aminobutyrate => Ophthalmate. ATP + gamma-L-Glutamyl-L-2-aminobutyrate + Glycine <=> ADP + Orthophosphate + Ophthalmate (R10994, EC 6.3.2.3). Catalysed by glutathione synthase: 115235239, 115236237, 115245505.
L-Cysteine <=> Pyruvate. L-Cysteine + H2O <=> Hydrogen sulfide + Pyruvate + Ammonia (R00782, EC 4.4.1.1, 4.4.1.13). Catalysed by kynurenine---oxoglutarate transaminase / cysteine-S-conjugate beta-lyase / glutamine---phenylpyruvate transaminase: Kyat; cystathionine gamma-lyase: Cth.
L-Cysteine => 3-Sulfino-L-alanine. L-Cysteine + Oxygen <=> 3-Sulfino-L-alanine (R00893, EC 1.13.11.20). Catalysed by cysteine dioxygenase: 115244113.
3-Sulfino-L-alanine => 3-Sulfinylpyruvate. 3-Sulfino-L-alanine + 2-Oxoglutarate <=> 3-Sulfinylpyruvate + L-Glutamate (R02619, EC 2.6.1.1). Catalysed by aspartate aminotransferase, mitochondrial: Got2 (115232961).
Mercaptopyruvate => 3-Mercaptolactate. 3-Mercaptolactate + NAD+ <=> Mercaptopyruvate + NADH + H+ (R03104, EC 1.1.1.27). Catalysed by L-lactate dehydrogenase: 115232846, 115232847, 115232848.
L-Cysteine <=> Mercaptopyruvate. L-Cysteine + 2-Oxoglutarate <=> Mercaptopyruvate + Glutamate (R00896, EC 2.6.1.1). Catalysed by aspartate aminotransferase, mitochondrial: Got2.
L-Cysteate <=> 3-Sulfopyruvate. L-Cysteate + 2-Oxoglutarate <=> 3-Sulfopyruvate + L-Glutamate (R02433, EC 2.6.1.1). Catalysed by aspartate aminotransferase, mitochondrial: Got2.
L-Cystine => Thiocysteine. L-Cystine + H2O <=> Pyruvate + Ammonia + Thiocysteine (R02408, EC 4.4.1.1, 4.4.1.13). Catalysed by kynurenine---oxoglutarate transaminase / cysteine-S-conjugate beta-lyase / glutamine---phenylpyruvate transaminase: Kyat; cystathionine gamma-lyase: Cth.
O-Phospho-L-serine <=> 3-Phosphonooxypyruvate. O-Phospho-L-serine + 2-Oxoglutarate <=> 3-Phosphonooxypyruvate + L-Glutamate (R04173, EC 2.6.1.52). Catalysed by phosphoserine aminotransferase: 115243965.
3-Phosphonooxypyruvate <=> 3-Phospho-D-glycerate. 3-Phospho-D-glycerate + NAD+ <=> 3-Phosphonooxypyruvate + NADH + H+ (R01513, EC 1.1.1.95). Catalysed by D-3-phosphoglycerate dehydrogenase / 2-oxoglutarate reductase: 115237646.
(2R)-3-Sulfolactate <=> 3-Sulfopyruvate. (2R)-3-Sulfolactate + NAD+ <=> 3-Sulfopyruvate + NADH + H+ (R07136, EC 1.1.1.37). Catalysed by malate dehydrogenase: Mdh1 (115239545); malate dehydrogenase: Mdh2 (115233350), 115246257.

Other genes on the map:
Enoph (115234291): enolase-phosphatase E1

Modules complete in this genome:
Methionine degradation (M00035)
Cysteine biosynthesis, homocysteine + serine => cysteine (M00338)
